5-methoxycarbonylmethyl-2-thiouridine-tRNA biosynthesis in Tyrannus savana

Class: tRNA modification. Proteins placed by automatic annotation (unreviewed entries).

Other members. Genes: Elp6 (TYRSAV_R03007, A0A7L0XJX6), Urm1 (TYRSAV_R09080, A0A7L0Y0K4), Elp1 (TYRSAV_R14183, A0A7L0Y1C7), Elp4 (TYRSAV_R13005, A0A7L0Y1F0), Elp2 (TYRSAV_R14223, A0A7L0Y1W8)
